Organism: Olea europaea
Source: MapMan bin assignment (PLAZA 5.0)

Genes assigned to this bin (4):
Oeu015327.1 Oeu040210.1 Oeu040793.1 Oeu043268.1

MapMan bin: Solute transport > carrier-mediated transport > MFS superfamily > organic phosphate/glycerol-3-phosphate permease (G3P)
Identifier: 24.2.2.8
Parent bin: Solute transport > carrier-mediated transport > MFS superfamily
